EMBL GEMs Flavobacterium cauense R2A 7: Purine metabolism
Organism: Flavobacterium cauense R2A 7
3 reactions and 2 genes.
The model file names no subsystems; reactions are grouped by the subsystem or pathway that their identifiers have in BiGG, VMH, KEGG or MetaCyc, so a group may be only a fragment of its pathway.

1. Allantoin transport in via proton symport (ALLTNt2r)
   Allantoin [extracellular space] + H+ [extracellular space] <-> Allantoin [cytosol] + H+ [cytosol]

2. Deoxyadenosine kinase (DADNK), EC 2.7.1.76
   ATP + Deoxyadenosine -> ADP + DAMP + H+  (cytosol)
   Genes: WP_023569258.1

3. Deoxyguanosine kinase (DGNSK), EC 2.7.1.113, 2.7.1.145, 2.7.1.74
   ATP + Deoxyguanosine -> ADP + DGMP + H+  (cytosol)
   Genes: WP_023570651.1

Genes: WP_023569258.1, WP_023570651.1